MapMan bin: Protein biosynthesis > ribosome biogenesis > small ribosomal subunit (SSU) > SSU proteome > component RPS6
Species: Elaeis guineensis
Database: MapMan bin assignment (PLAZA 5.0)
Identifier: 17.1.3.1.7
Parent bin: Protein biosynthesis > ribosome biogenesis > small ribosomal subunit (SSU) > SSU proteome

Genes assigned to this bin (3):
- p5.00_sc00049_p0117
- p5.00_sc00128_p0008
- p5.00_sc00606_p0002
